Organism: Caenorhabditis elegans

## Transport
Phosphate: Mitochondrial Outer Membrane => Mitochondrial Matrix; transporter in Mitochondrial Inner Membrane

Enzyme or complex: phosphate translocase (Uncharacterized protein, CELE_F47B8.10, UniProt Q20523)